CTP biosynthesis via de novo pathway in Streptomyces corchorusii

Class: Pyrimidine metabolism. Proteins placed by automatic annotation (unreviewed entries).

Sub-pathway: UDP from UMP (UMPK route)
Step 1 of 1: UMP kinase (EC 2.7.4.22). Genes: pyrH (AQJ11_21615, A0A124HMB5)
  UMP + ATP = UDP + ADP [RHEA:24400]

Sub-pathway: CTP from UDP
Step 2 of 2: CTP synthase (glutamine hydrolyzing) (EC 6.3.4.2). Genes: pyrG (AQJ11_36505, A0A101PU97)
  UTP + L-glutamine + ATP + H2O = CTP + L-glutamate + ADP + phosphate + 2 H(+) [RHEA:26426]
  UTP + NH4(+) + ATP = CTP + ADP + phosphate + 2 H(+) [RHEA:16597]
  L-glutamine + H2O = L-glutamate + NH4(+) [RHEA:15889]
